Organism: Otus sunia. Proteins placed by automatic annotation (unreviewed entries).

Sub-pathway: 5-amino-1-(5-phospho-D-ribosyl)imidazole from N(2)-formyl-N(1)-(5-phospho-D-ribosyl)glycinamide
Step 2 of 2: phosphoribosylformylglycinamidine cyclo-ligase (EC 6.3.3.1); phosphoribosylamine--glycine ligase (EC 6.3.4.13); phosphoribosylglycinamide formyltransferase 1 (EC 2.1.2.2). Genes: ENSOSUG00000012635.1 (A0A8C8B985), ENSOSUG00000012655.1 (A0A8C8BES1)
  2-formamido-N(1)-(5-O-phospho-beta-D-ribosyl)acetamidine + ATP = 5-amino-1-(5-phospho-beta-D-ribosyl)imidazole + ADP + phosphate + H(+) [RHEA:23032]
  5-phospho-beta-D-ribosylamine + glycine + ATP = N(1)-(5-phospho-beta-D-ribosyl)glycinamide + ADP + phosphate + H(+) [RHEA:17453]
  N(1)-(5-phospho-beta-D-ribosyl)glycinamide + (6R)-10-formyltetrahydrofolate = N(2)-formyl-N(1)-(5-phospho-beta-D-ribosyl)glycinamide + (6S)-5,6,7,8-tetrahydrofolate + H(+) [RHEA:15053]

Sub-pathway: 5-amino-1-(5-phospho-D-ribosyl)imidazole-4-carboxamide from 5-amino-1-(5-phospho-D-ribosyl)imidazole-4-carboxylate
Step 2 of 2: adenylosuccinate lyase (EC 4.3.2.2). Genes: ENSOSUG00000004073.1 (A0A8C8AI94)
  (2S)-2-[5-amino-1-(5-phospho-beta-D-ribosyl)imidazole-4-carboxamido]succinate = 5-amino-1-(5-phospho-beta-D-ribosyl)imidazole-4-carboxamide + fumarate [RHEA:23920]
  N(6)-(1,2-dicarboxyethyl)-AMP = fumarate + AMP [RHEA:16853]

Sub-pathway: IMP from 5-formamido-1-(5-phospho-D-ribosyl)imidazole-4-carboxamide
Step 1 of 1: IMP cyclohydrolase (EC 3.5.4.10); phosphoribosylaminoimidazolecarboxamide formyltransferase (EC 2.1.2.3). Genes: ENSOSUG00000009527.1 (A0A8C8B180)
  IMP + H2O = 5-formamido-1-(5-phospho-D-ribosyl)imidazole-4-carboxamide [RHEA:18445]
  (6R)-10-formyltetrahydrofolate + 5-amino-1-(5-phospho-beta-D-ribosyl)imidazole-4-carboxamide = 5-formamido-1-(5-phospho-D-ribosyl)imidazole-4-carboxamide + (6S)-5,6,7,8-tetrahydrofolate [RHEA:22192]
  10-formyldihydrofolate + 5-amino-1-(5-phospho-beta-D-ribosyl)imidazole-4-carboxamide = 5-formamido-1-(5-phospho-D-ribosyl)imidazole-4-carboxamide + 7,8-dihydrofolate [RHEA:59144]

Sub-pathway: N(1)-(5-phospho-D-ribosyl)glycinamide from 5-phospho-alpha-D-ribose 1-diphosphate
Step 1 of 2: amidophosphoribosyltransferase (EC 2.4.2.14). Genes: ENSOSUG00000003709.1 (A0A8C8AES5)
  5-phospho-beta-D-ribosylamine + L-glutamate + diphosphate = 5-phospho-alpha-D-ribose 1-diphosphate + L-glutamine + H2O [RHEA:14905]

Not placed at a step:
Other members. Genes: ENSOSUG00000003633.1 (A0A8C8E752)

Pathway: IMP biosynthesis via de novo pathway (purine metabolism) in Otus sunia.
